Glycerophospholipid metabolism in Aeromonas bestiarum (part 2 of 2)
Subsystem of Aeromonas_bestiarum_S19_bc19_testmultiplegenomes (TheMEMOLab/SalmonMicrobialGenomeAtlas_SMGA), a genome-scale metabolic model of Aeromonas bestiarum. It holds 152 reactions and 27 genes.

79. anteisoheptadecanoyl-Phosphatidylglycerophosphate phosphohydrolase (PGPPAI17)
   H2O + Phosphatidylglycerophosphate (14-methyl-hexadecanoyl, anteiso-C17) -> Phosphatidylglycerol (14-methyl-hexadecanoyl, anteiso-C17) + phosphate  (cytosol)
   Genes: Aeromonas_bestiarum_S19_bc19__testmultiplegenomes.RAST.CDS.2729 or Aeromonas_bestiarum_S19_bc19__testmultiplegenomes.RAST.CDS.3575

80. isotetradecanoyl-CDPdiacylglycerolsn-glycerol-3-phosphate 3-phosphatidyltransferase (PGSAI14)
   CDP-1,2-diisotetradecanoylglycerol (12-methyl-tridecanoyl, iso-C14) + Glycerol 3-phosphate -> CMP + H+ + Phosphatidylglycerophosphate (12-methyltridecanoyl, iso-C14)  (cytosol)
   Genes: Aeromonas_bestiarum_S19_bc19__testmultiplegenomes.RAST.CDS.3465

81. isotetradecanoyl-Phosphatidylglycerophosphate phosphohydrolase (PGPPI14)
   H2O + Phosphatidylglycerophosphate (12-methyltridecanoyl, iso-C14) -> Phosphatidylglycerol (12-methyltridecanoyl, iso-C14) + phosphate  (cytosol)
   Genes: Aeromonas_bestiarum_S19_bc19__testmultiplegenomes.RAST.CDS.2729 or Aeromonas_bestiarum_S19_bc19__testmultiplegenomes.RAST.CDS.3575

82. isopentadecanoyl-CDPdiacylglycerolsn-glycerol-3-phosphate 3-phosphatidyltransferase (PGSAI15)
   CDP-1,2-diisopentadecanoylglycerol (13-methyl-tetradecanoyl, iso-C15) + Glycerol 3-phosphate -> CMP + H+ + Phosphatidylglycerophosphate (13-methyltetradecanoyl, iso-C15)  (cytosol)
   Genes: Aeromonas_bestiarum_S19_bc19__testmultiplegenomes.RAST.CDS.3465

83. isopentadecanoyl-Phosphatidylglycerophosphate phosphohydrolase (PGPPI15)
   H2O + Phosphatidylglycerophosphate (13-methyltetradecanoyl, iso-C15) -> Phosphatidylglycerol (13-methyltetradecanoyl, iso-C15) + phosphate  (cytosol)
   Genes: Aeromonas_bestiarum_S19_bc19__testmultiplegenomes.RAST.CDS.2729 or Aeromonas_bestiarum_S19_bc19__testmultiplegenomes.RAST.CDS.3575

84. isohexadecanoyl-CDPdiacylglycerolsn-glycerol-3-phosphate 3-phosphatidyltransferase (PGSAI16)
   CDP-1,2-diisohexadecanoylglycerol (14-methyl-pentadecanoyl, iso-C16) + Glycerol 3-phosphate -> CMP + H+ + Phosphatidylglycerophosphate (14-methylpentadecanoyl, iso-C16)  (cytosol)
   Genes: Aeromonas_bestiarum_S19_bc19__testmultiplegenomes.RAST.CDS.3465

85. isohexadecanoyl-Phosphatidylglycerophosphate phosphohydrolase (PGPPI16)
   H2O + Phosphatidylglycerophosphate (14-methylpentadecanoyl, iso-C16) -> Phosphatidylglycerol (14-methylpentadecanoyl, iso-C16) + phosphate  (cytosol)
   Genes: Aeromonas_bestiarum_S19_bc19__testmultiplegenomes.RAST.CDS.2729 or Aeromonas_bestiarum_S19_bc19__testmultiplegenomes.RAST.CDS.3575

86. isoheptadecanoyl-CDPdiacylglycerolsn-glycerol-3-phosphate 3-phosphatidyltransferase (PGSAI17)
   CDP-1,2-diisoheptadecanoylglycerol (15-methyl-hexadecanoyl, iso-C17) + Glycerol 3-phosphate -> CMP + H+ + Phosphatidylglycerophosphate (15-methyl-hexadecanoyl, iso-C17)  (cytosol)
   Genes: Aeromonas_bestiarum_S19_bc19__testmultiplegenomes.RAST.CDS.3465

87. isoheptadecanoyl-Phosphatidylglycerophosphate phosphohydrolase (PGPPI17)
   H2O + Phosphatidylglycerophosphate (15-methyl-hexadecanoyl, iso-C17) -> Phosphatidylglycerol (15-methyl-hexadecanoyl, iso-C17) + phosphate  (cytosol)
   Genes: Aeromonas_bestiarum_S19_bc19__testmultiplegenomes.RAST.CDS.2729 or Aeromonas_bestiarum_S19_bc19__testmultiplegenomes.RAST.CDS.3575

88. Phosphatidylserine syntase (n-C18:0) (PSSA180), EC 2.7.8.8
   CDP-1,2-dioctadecanoylglycerol + L-serine -> CMP + H+ + phosphatidylserine (dioctadecanoyl, n-C18:0)  (cytosol)
   Genes: Aeromonas_bestiarum_S19_bc19__testmultiplegenomes.RAST.CDS.1943

89. Phosphatidylserine decarboxylase (n-C18:0) (PSD180), EC 4.1.1.65
   H+ + phosphatidylserine (dioctadecanoyl, n-C18:0) -> CO2 + phosphatidylethanolamine (dioctadecanoyl, n-C18:0)  (cytosol)
   Genes: Aeromonas_bestiarum_S19_bc19__testmultiplegenomes.RAST.CDS.2602 or Aeromonas_bestiarum_S19_bc19__testmultiplegenomes.RAST.CDS.1491

90. diacylglycerol kinase (n-C18:1) (DAGK181)
   1,2-Diacyl-sn-glycerol (dioctadec-11-enoyl, n-C18:1) + ATP -> ADP + H+ + 1,2-dioctadec-11-enoyl-sn-glycerol 3-phosphate  (cytosol)
   Genes: Aeromonas_bestiarum_S19_bc19__testmultiplegenomes.RAST.CDS.3518

91. Glycerophosphodiester Phosphodiesterase (Glycerophosphocholine) (GPDDA1), EC 3.1.4.2, 3.1.4.46
   sn-Glycero-3-phosphocholine + H2O -> Choline + Glycerol 3-phosphate + H+  (cytosol)
   Genes: Aeromonas_bestiarum_S19_bc19__testmultiplegenomes.RAST.CDS.602

92. Glycerophosphodiester phosphodiesterase (Glycerophosphoserine) (GPDDA3), EC 3.1.4.46
   Glycerophosphoserine + H2O -> Glycerol 3-phosphate + H+ + L-serine  (cytosol)
   Genes: Aeromonas_bestiarum_S19_bc19__testmultiplegenomes.RAST.CDS.602

93. anteisopentadecanoyl-CDPdiacylglycerol-serine O-phosphatidyltransferase (PSSAAI15)
   CDP-1,2-dianteisopentadecanoylglycerol (12-methyl-tetradecanoyl, anteiso-C15) + L-serine -> CMP + H+ + Phosphatidylserine (12-methyl-tetradecanoyl, anteiso-C15)  (cytosol)
   Genes: Aeromonas_bestiarum_S19_bc19__testmultiplegenomes.RAST.CDS.1943

94. anteisopentadecanoyl-phosphatidylserine decarboxylase (PSDAI15)
   H+ + Phosphatidylserine (12-methyl-tetradecanoyl, anteiso-C15) -> CO2 + Phosphatidylethanolamine (12-methyl-tetradecanoyl, anteiso-C15)  (cytosol)
   Genes: Aeromonas_bestiarum_S19_bc19__testmultiplegenomes.RAST.CDS.2602 or Aeromonas_bestiarum_S19_bc19__testmultiplegenomes.RAST.CDS.1491

95. anteisoheptadecanoyl-CDPdiacylglycerol-serine O-phosphatidyltransferase (PSSAAI17)
   CDP-1,2-dianteisoheptadecanoylglycerol (14-methyl-hexadecanoyl, anteiso-C17) + L-serine -> CMP + H+ + Phosphatidylserine (14-methyl-hexadecanoyl, anteiso-C17)  (cytosol)
   Genes: Aeromonas_bestiarum_S19_bc19__testmultiplegenomes.RAST.CDS.1943

96. anteisoheptadecanoyl-phosphatidylserine decarboxylase (PSDAI17)
   H+ + Phosphatidylserine (14-methyl-hexadecanoyl, anteiso-C17) -> CO2 + Phosphatidylethanolamine (14-methyl-hexadecanoyl, anteiso-C17)  (cytosol)
   Genes: Aeromonas_bestiarum_S19_bc19__testmultiplegenomes.RAST.CDS.2602 or Aeromonas_bestiarum_S19_bc19__testmultiplegenomes.RAST.CDS.1491

97. isotetradecanoyl-CDPdiacylglycerol-serine O-phosphatidyltransferase (PSSAI14)
   CDP-1,2-diisotetradecanoylglycerol (12-methyl-tridecanoyl, iso-C14) + L-serine -> CMP + H+ + Phosphatidylserine (12-methyl-tridecanoyl, iso-C14)  (cytosol)
   Genes: Aeromonas_bestiarum_S19_bc19__testmultiplegenomes.RAST.CDS.1943

98. isotetradecanoyl-phosphatidylserine decarboxylase (PSDI14)
   H+ + Phosphatidylserine (12-methyl-tridecanoyl, iso-C14) -> CO2 + Phosphatidylethanolamine (12-methyl-tridecanoyl, iso-C14)  (cytosol)
   Genes: Aeromonas_bestiarum_S19_bc19__testmultiplegenomes.RAST.CDS.1491 or Aeromonas_bestiarum_S19_bc19__testmultiplegenomes.RAST.CDS.2602

99. isopentadecanoyl-CDPdiacylglycerol-serine O-phosphatidyltransferase (PSSAI15)
   CDP-1,2-diisopentadecanoylglycerol (13-methyl-tetradecanoyl, iso-C15) + L-serine -> CMP + H+ + Phosphatidylserine (13-methyl-tetradecanoyl, iso-C15)  (cytosol)
   Genes: Aeromonas_bestiarum_S19_bc19__testmultiplegenomes.RAST.CDS.1943

100. isopentadecanoyl-phosphatidylserine decarboxylase (PSDI15)
   H+ + Phosphatidylserine (13-methyl-tetradecanoyl, iso-C15) -> CO2 + Phosphatidylethanolamine (13-methyl-tetradecanoyl, iso-C15)  (cytosol)
   Genes: Aeromonas_bestiarum_S19_bc19__testmultiplegenomes.RAST.CDS.1491 or Aeromonas_bestiarum_S19_bc19__testmultiplegenomes.RAST.CDS.2602

101. isohexadecanoyl-CDPdiacylglycerol-serine O-phosphatidyltransferase (PSSAI16)
   CDP-1,2-diisohexadecanoylglycerol (14-methyl-pentadecanoyl, iso-C16) + L-serine -> CMP + H+ + Phosphatidylserine (14-methyl-pentadecanoyl, iso-C16)  (cytosol)
   Genes: Aeromonas_bestiarum_S19_bc19__testmultiplegenomes.RAST.CDS.1943

102. isohexadecanoyl-phosphatidylserine decarboxylase (PSDI16)
   H+ + Phosphatidylserine (14-methyl-pentadecanoyl, iso-C16) -> CO2 + Phosphatidylethanolamine (14-methyl-pentadecanoyl, iso-C16)  (cytosol)
   Genes: Aeromonas_bestiarum_S19_bc19__testmultiplegenomes.RAST.CDS.1491 or Aeromonas_bestiarum_S19_bc19__testmultiplegenomes.RAST.CDS.2602

103. isoheptadecanoyl-CDPdiacylglycerol-serine O-phosphatidyltransferase (PSSAI17)
   CDP-1,2-diisoheptadecanoylglycerol (15-methyl-hexadecanoyl, iso-C17) + L-serine -> CMP + H+ + Phosphatidylserine (15-methyl-hexadecanoyl, iso-C17)  (cytosol)
   Genes: Aeromonas_bestiarum_S19_bc19__testmultiplegenomes.RAST.CDS.1943

104. isoheptadecanoyl-phosphatidylserine decarboxylase (PSDI17)
   H+ + Phosphatidylserine (15-methyl-hexadecanoyl, iso-C17) -> CO2 + Phosphatidylethanolamine (15-methyl-hexadecanoyl, iso-C17)  (cytosol)
   Genes: Aeromonas_bestiarum_S19_bc19__testmultiplegenomes.RAST.CDS.2602 or Aeromonas_bestiarum_S19_bc19__testmultiplegenomes.RAST.CDS.1491

105. anteisoheptadecanoyl-Diacylglycerol kinase (IAHDGK)
   1,2-Dianteisoheptadecanoyl-sn-glycerol + ATP -> ADP + H+ + 1,2-dianteisoheptadecanoyl-sn-glycerol 3-phosphate (14-methyl-hexadecanoyl, anteiso-C17)  (cytosol)
   Genes: Aeromonas_bestiarum_S19_bc19__testmultiplegenomes.RAST.CDS.3518

106. anteisoheptadecanoyl-phosphatidate cytidylyltransferase (DASYNAI17)
   CTP + H+ + 1,2-dianteisoheptadecanoyl-sn-glycerol 3-phosphate (14-methyl-hexadecanoyl, anteiso-C17) -> CDP-1,2-dianteisoheptadecanoylglycerol (14-methyl-hexadecanoyl, anteiso-C17) + Diphosphate  (cytosol)
   Genes: Aeromonas_bestiarum_S19_bc19__testmultiplegenomes.RAST.CDS.2948

107. anteisopentadecanoyl-Diacylglycerol kinase (IAPDGK)
   1,2-Dianteisopentadecanoyl-sn-glycerol + ATP -> ADP + H+ + 1,2-dianteisopentadecanoyl-sn-glycerol 3-phosphate (12-methyl-tetradecanoyl, anteiso-C15)  (cytosol)
   Genes: Aeromonas_bestiarum_S19_bc19__testmultiplegenomes.RAST.CDS.3518

108. anteisopentadecanoyl-phosphatidate cytidylyltransferase (DASYNAI15)
   CTP + H+ + 1,2-dianteisopentadecanoyl-sn-glycerol 3-phosphate (12-methyl-tetradecanoyl, anteiso-C15) -> CDP-1,2-dianteisopentadecanoylglycerol (12-methyl-tetradecanoyl, anteiso-C15) + Diphosphate  (cytosol)
   Genes: Aeromonas_bestiarum_S19_bc19__testmultiplegenomes.RAST.CDS.2948

109. isoheptadecanoyl-Diacylglycerol kinase (IHDGK)
   1,2-Diisoheptadecanoyl-sn-glycerol + ATP -> ADP + H+ + 1,2-diisoheptadecanoyl-sn-glycerol 3-phosphate (15-methyl-hexadecanoyl, iso-C17)  (cytosol)
   Genes: Aeromonas_bestiarum_S19_bc19__testmultiplegenomes.RAST.CDS.3518

110. isoheptadecanoyl-phosphatidate cytidylyltransferase (DASYNI17)
   CTP + H+ + 1,2-diisoheptadecanoyl-sn-glycerol 3-phosphate (15-methyl-hexadecanoyl, iso-C17) -> CDP-1,2-diisoheptadecanoylglycerol (15-methyl-hexadecanoyl, iso-C17) + Diphosphate  (cytosol)
   Genes: Aeromonas_bestiarum_S19_bc19__testmultiplegenomes.RAST.CDS.2948

111. isohexadecanoyl-Diacylglycerol kinase (IHXDGK)
   1,2-Diisohexadecanoyl-sn-glycerol + ATP -> ADP + H+ + 1,2-diisohexadecanoyl-sn-glycerol 3-phosphate (14-methyl-pentadecanoyl, iso-C16)  (cytosol)
   Genes: Aeromonas_bestiarum_S19_bc19__testmultiplegenomes.RAST.CDS.3518

112. isohexadecanoyl-phosphatidate cytidylyltransferase (DASYNI16)
   CTP + H+ + 1,2-diisohexadecanoyl-sn-glycerol 3-phosphate (14-methyl-pentadecanoyl, iso-C16) -> CDP-1,2-diisohexadecanoylglycerol (14-methyl-pentadecanoyl, iso-C16) + Diphosphate  (cytosol)
   Genes: Aeromonas_bestiarum_S19_bc19__testmultiplegenomes.RAST.CDS.2948

113. isopentadecanoyl-Diacylglycerol kinase (IPDGK)
   1,2-Diisopentadecanoyl-sn-glycerol + ATP -> ADP + H+ + 1,2-diisopentadecanoyl-sn-glycerol 3-phosphate (13-methyl-tetradecanoyl, iso-C15)  (cytosol)
   Genes: Aeromonas_bestiarum_S19_bc19__testmultiplegenomes.RAST.CDS.3518

114. isopentadecanoyl-phosphatidate cytidylyltransferase (DASYNI15)
   CTP + H+ + 1,2-diisopentadecanoyl-sn-glycerol 3-phosphate (13-methyl-tetradecanoyl, iso-C15) -> CDP-1,2-diisopentadecanoylglycerol (13-methyl-tetradecanoyl, iso-C15) + Diphosphate  (cytosol)
   Genes: Aeromonas_bestiarum_S19_bc19__testmultiplegenomes.RAST.CDS.2948

115. isotetradecanoyl-Diacylglycerol kinase (ITDGK)
   1,2-Diisotetradecanoyl-sn-glycerol + ATP -> ADP + H+ + 1,2-diisotetradecanoyl-sn-glycerol 3-phosphate (12-methyl-tridecanoyl, iso-C14)  (cytosol)
   Genes: Aeromonas_bestiarum_S19_bc19__testmultiplegenomes.RAST.CDS.3518

116. isotetradecanoyl-phosphatidate cytidylyltransferase (DASYNI14)
   CTP + H+ + 1,2-diisotetradecanoyl-sn-glycerol 3-phosphate (12-methyl-tridecanoyl, iso-C14) -> CDP-1,2-diisotetradecanoylglycerol (12-methyl-tridecanoyl, iso-C14) + Diphosphate  (cytosol)
   Genes: Aeromonas_bestiarum_S19_bc19__testmultiplegenomes.RAST.CDS.2948

117. Lysophospholipase L1 (2-acylglycerophosphoethanolamine, n-C12:0) (LPLIPAL1E120)
   1-Acyl-sn-glycero-3-phosphoethanolamine (n-C12:0) + H2O -> laurate + sn-Glycero-3-phosphoethanolamine + H+  (cytosol)
   Genes: Aeromonas_bestiarum_S19_bc19__testmultiplegenomes.RAST.CDS.1777

118. Glycerophosphodiester phosphodiesterase (Glycerophosphoethanolamine) (GPDDA2), EC 3.1.4.2, 3.1.4.46
   sn-Glycero-3-phosphoethanolamine + H2O -> Ethanolamine + Glycerol 3-phosphate + H+  (cytosol)
   Genes: Aeromonas_bestiarum_S19_bc19__testmultiplegenomes.RAST.CDS.602

119. Lysophospholipase L1 (2-acylglycerophosphoethanolamine, n-C14:0) (LPLIPAL1E140)
   1-Acyl-sn-glycero-3-phosphoethanolamine (n-C14:0) + H2O -> sn-Glycero-3-phosphoethanolamine + H+ + tetradecanoate (n-C14:0)  (cytosol)
   Genes: Aeromonas_bestiarum_S19_bc19__testmultiplegenomes.RAST.CDS.1777

120. Lysophospholipase L1 (2-acylglycerophosphoethanolamine, n-C14:1) (LPLIPAL1E141)
   1-Acyl-sn-glycero-3-phosphoethanolamine (n-C14:1) + H2O -> sn-Glycero-3-phosphoethanolamine + H+ + tetradecenoate (n-C14:1)  (cytosol)
   Genes: Aeromonas_bestiarum_S19_bc19__testmultiplegenomes.RAST.CDS.1777

121. Lysophospholipase L1 (2-acylglycerophosphoethanolamine, n-C16:0) (LPLIPAL1E160)
   1-Acyl-sn-glycero-3-phosphoethanolamine (n-C16:0) + H2O -> sn-Glycero-3-phosphoethanolamine + H+ + Hexadecanoate (n-C16:0)  (cytosol)
   Genes: Aeromonas_bestiarum_S19_bc19__testmultiplegenomes.RAST.CDS.1777

122. Lysophospholipase L1 (2-acylglycerophosphoethanolamine, n-C16:1) (LPLIPAL1E161)
   1-Acyl-sn-glycero-3-phosphoethanolamine (n-C16:1) + H2O -> sn-Glycero-3-phosphoethanolamine + H+ + Hexadecenoate (n-C16:1)  (cytosol)
   Genes: Aeromonas_bestiarum_S19_bc19__testmultiplegenomes.RAST.CDS.1777

123. Lysophospholipase L1 (2-acylglycerophosphoglycerol, n-C12:0) (LPLIPAL1G120)
   1-Acyl-sn-glycero-3-phosphoglycerol (n-C12:0) + H2O -> laurate + Glycerophosphoglycerol + H+  (cytosol)
   Genes: Aeromonas_bestiarum_S19_bc19__testmultiplegenomes.RAST.CDS.1777

124. Glycerophosphodiester phosphodiesterase (Glycerophosphoglycerol) (GPDDA4), EC 3.1.4.46
   Glycerophosphoglycerol + H2O -> Glycerol 3-phosphate + Glycerol + H+  (cytosol)
   Genes: Aeromonas_bestiarum_S19_bc19__testmultiplegenomes.RAST.CDS.602

125. Lysophospholipase L1 (2-acylglycerophosphoglycerol, n-C14:0) (LPLIPAL1G140)
   1-Acyl-sn-glycero-3-phosphoglycerol (n-C14:0) + H2O -> Glycerophosphoglycerol + H+ + tetradecanoate (n-C14:0)  (cytosol)
   Genes: Aeromonas_bestiarum_S19_bc19__testmultiplegenomes.RAST.CDS.1777

126. Lysophospholipase L1 (2-acylglycerophosphoglycerol, n-C14:1) (LPLIPAL1G141)
   1-Acyl-sn-glycero-3-phosphoglycerol (n-C14:1) + H2O -> Glycerophosphoglycerol + H+ + tetradecenoate (n-C14:1)  (cytosol)
   Genes: Aeromonas_bestiarum_S19_bc19__testmultiplegenomes.RAST.CDS.1777

127. Lysophospholipase L1 (2-acylglycerophosphoglycerol, n-C16:0) (LPLIPAL1G160)
   1-Acyl-sn-glycero-3-phosphoglycerol (n-C16:0) + H2O -> Glycerophosphoglycerol + H+ + Hexadecanoate (n-C16:0)  (cytosol)
   Genes: Aeromonas_bestiarum_S19_bc19__testmultiplegenomes.RAST.CDS.1777

128. Lysophospholipase L1 (2-acylglycerophosphoglycerol, n-C16:1) (LPLIPAL1G161)
   1-Acyl-sn-glycero-3-phosphoglycerol (n-C16:1) + H2O -> Glycerophosphoglycerol + H+ + Hexadecenoate (n-C16:1)  (cytosol)
   Genes: Aeromonas_bestiarum_S19_bc19__testmultiplegenomes.RAST.CDS.1777

129. Lysophospholipase L1 (2-acylglycerophosphoglycerol, n-C18:0) (LPLIPAL1G180)
   1-Acyl-sn-glycero-3-phosphoglycerol (n-C18:0) + H2O -> Glycerophosphoglycerol + H+ + octadecanoate (n-C18:0)  (cytosol)
   Genes: Aeromonas_bestiarum_S19_bc19__testmultiplegenomes.RAST.CDS.1777

130. Lysophospholipase L1 (2-acylglycerophosphoglycerol, n-C18:1) (LPLIPAL1G181)
   1-Acyl-sn-glycero-3-phosphoglycerol (n-C18:1) + H2O -> Glycerophosphoglycerol + H+ + octadecenoate (n-C18:1)  (cytosol)
   Genes: Aeromonas_bestiarum_S19_bc19__testmultiplegenomes.RAST.CDS.1777

131. Lysophospholipase L2 (2-acylglycerophosphotidate, n-C12:0) (LPLIPAL2A120), EC 3.1.1.5
   2-dodecanoyl-sn-glycerol 3-phosphate + H2O -> laurate + Glycerol 3-phosphate + 2 H+  (cytosol)
   Genes: Aeromonas_bestiarum_S19_bc19__testmultiplegenomes.RAST.CDS.1777

132. Lysophospholipase L2 (2-acylglycerophosphotidate, n-C14:0) (LPLIPAL2A140), EC 3.1.1.5
   2-tetradecanoyl-sn-glycerol 3-phosphate + H2O -> Glycerol 3-phosphate + 2 H+ + tetradecanoate (n-C14:0)  (cytosol)
   Genes: Aeromonas_bestiarum_S19_bc19__testmultiplegenomes.RAST.CDS.1777

133. Lysophospholipase L2 (2-acylglycerophosphotidate, n-C14:1) (LPLIPAL2A141), EC 3.1.1.5
   2-tetradec-7-enoyl-sn-glycerol 3-phosphate + H2O -> Glycerol 3-phosphate + 2 H+ + tetradecenoate (n-C14:1)  (cytosol)
   Genes: Aeromonas_bestiarum_S19_bc19__testmultiplegenomes.RAST.CDS.1777

134. Lysophospholipase L2 (2-acylglycerophosphotidate, n-C16:0) (LPLIPAL2A160), EC 3.1.1.5
   2-hexadecanoyl-sn-glycerol 3-phosphate + H2O -> Glycerol 3-phosphate + 2 H+ + Hexadecanoate (n-C16:0)  (cytosol)
   Genes: Aeromonas_bestiarum_S19_bc19__testmultiplegenomes.RAST.CDS.1777

135. Lysophospholipase L2 (2-acylglycerophosphotidate, n-C16:1) (LPLIPAL2A161)
   2-hexadec-9-enoyl-sn-glycerol 3-phosphate + H2O -> Glycerol 3-phosphate + 2 H+ + Hexadecenoate (n-C16:1)  (cytosol)
   Genes: Aeromonas_bestiarum_S19_bc19__testmultiplegenomes.RAST.CDS.1777

136. Lysophospholipase L2 (2-acylglycerophosphotidate, n-C18:0) (LPLIPAL2A180), EC 3.1.1.5
   2-octadecanoyl-sn-glycerol 3-phosphate + H2O -> Glycerol 3-phosphate + 2 H+ + octadecanoate (n-C18:0)  (cytosol)
   Genes: Aeromonas_bestiarum_S19_bc19__testmultiplegenomes.RAST.CDS.1777

137. Lysophospholipase L2 (2-acylglycerophosphotidate, n-C18:1) (LPLIPAL2A181)
   2-octadec-11-enoyl-sn-glycerol 3-phosphate + H2O -> Glycerol 3-phosphate + 2 H+ + octadecenoate (n-C18:1)  (cytosol)
   Genes: Aeromonas_bestiarum_S19_bc19__testmultiplegenomes.RAST.CDS.1777

138. Lysophospholipase L2 (2-acylglycerophosphoethanolamine, n-C12:0) (LPLIPAL2E120)
   2-Acyl-sn-glycero-3-phosphoethanolamine (n-C12:0) + H2O -> laurate + sn-Glycero-3-phosphoethanolamine + H+  (cytosol)
   Genes: Aeromonas_bestiarum_S19_bc19__testmultiplegenomes.RAST.CDS.1777

139. Lysophospholipase L2 (2-acylglycerophosphoethanolamine, n-C14:0) (LPLIPAL2E140)
   2-Acyl-sn-glycero-3-phosphoethanolamine (n-C14:0) + H2O -> sn-Glycero-3-phosphoethanolamine + H+ + tetradecanoate (n-C14:0)  (cytosol)
   Genes: Aeromonas_bestiarum_S19_bc19__testmultiplegenomes.RAST.CDS.1777

140. Lysophospholipase L2 (2-acylglycerophosphoethanolamine, n-C14:1) (LPLIPAL2E141)
   2-Acyl-sn-glycero-3-phosphoethanolamine (n-C14:1) + H2O -> sn-Glycero-3-phosphoethanolamine + H+ + tetradecenoate (n-C14:1)  (cytosol)
   Genes: Aeromonas_bestiarum_S19_bc19__testmultiplegenomes.RAST.CDS.1777

141. Lysophospholipase L2 (2-acylglycerophosphoethanolamine, n-C16:0) (LPLIPAL2E160), EC 3.1.1.5
   2-Acyl-sn-glycero-3-phosphoethanolamine (n-C16:0) + H2O -> sn-Glycero-3-phosphoethanolamine + H+ + Hexadecanoate (n-C16:0)  (cytosol)
   Genes: Aeromonas_bestiarum_S19_bc19__testmultiplegenomes.RAST.CDS.1777

142. Lysophospholipase L2 (2-acylglycerophosphoethanolamine, n-C16:1) (LPLIPAL2E161)
   2-Acyl-sn-glycero-3-phosphoethanolamine (n-C16:1) + H2O -> sn-Glycero-3-phosphoethanolamine + H+ + Hexadecenoate (n-C16:1)  (cytosol)
   Genes: Aeromonas_bestiarum_S19_bc19__testmultiplegenomes.RAST.CDS.1777

143. Lysophospholipase L2 (2-acylglycerophosphoethanolamine, n-C18:0) (LPLIPAL2E180), EC 3.1.1.5
   2-Acyl-sn-glycero-3-phosphoethanolamine (n-C18:0) + H2O -> sn-Glycero-3-phosphoethanolamine + H+ + octadecanoate (n-C18:0)  (cytosol)
   Genes: Aeromonas_bestiarum_S19_bc19__testmultiplegenomes.RAST.CDS.1777

144. Lysophospholipase L2 (2-acylglycerophosphoethanolamine, n-C18:1) (LPLIPAL2E181)
   2-Acyl-sn-glycero-3-phosphoethanolamine (n-C18:1) + H2O -> sn-Glycero-3-phosphoethanolamine + H+ + octadecenoate (n-C18:1)  (cytosol)
   Genes: Aeromonas_bestiarum_S19_bc19__testmultiplegenomes.RAST.CDS.1777

145. Lysophospholipase L2 (2-acylglycerophosphoglycerol, n-C12:0) (LPLIPAL2G120)
   2-Acyl-sn-glycero-3-phosphoglycerol (n-C12:0) + H2O -> laurate + Glycerophosphoglycerol + H+  (cytosol)
   Genes: Aeromonas_bestiarum_S19_bc19__testmultiplegenomes.RAST.CDS.1777

146. Lysophospholipase L2 (2-acylglycerophosphoglycerol, n-C14:0) (LPLIPAL2G140)
   2-Acyl-sn-glycero-3-phosphoglycerol (n-C14:0) + H2O -> Glycerophosphoglycerol + H+ + tetradecanoate (n-C14:0)  (cytosol)
   Genes: Aeromonas_bestiarum_S19_bc19__testmultiplegenomes.RAST.CDS.1777

147. Lysophospholipase L2 (2-acylglycerophosphoglycerol, n-C14:1) (LPLIPAL2G141)
   2-Acyl-sn-glycero-3-phosphoglycerol (n-C14:1) + H2O -> Glycerophosphoglycerol + H+ + tetradecenoate (n-C14:1)  (cytosol)
   Genes: Aeromonas_bestiarum_S19_bc19__testmultiplegenomes.RAST.CDS.1777

148. Lysophospholipase L2 (2-acylglycerophosphoglycerol, n-C16:0) (LPLIPAL2G160)
   2-Acyl-sn-glycero-3-phosphoglycerol (n-C16:0) + H2O -> Glycerophosphoglycerol + H+ + Hexadecanoate (n-C16:0)  (cytosol)
   Genes: Aeromonas_bestiarum_S19_bc19__testmultiplegenomes.RAST.CDS.1777

149. Lysophospholipase L2 (2-acylglycerophosphoglycerol, n-C16:1) (LPLIPAL2G161)
   2-Acyl-sn-glycero-3-phosphoglycerol (n-C16:1) + H2O -> Glycerophosphoglycerol + H+ + Hexadecenoate (n-C16:1)  (cytosol)
   Genes: Aeromonas_bestiarum_S19_bc19__testmultiplegenomes.RAST.CDS.1777

150. Lysophospholipase L2 (2-acylglycerophosphoglycerol, n-C18:0) (LPLIPAL2G180)
   2-Acyl-sn-glycero-3-phosphoglycerol (n-C18:0) + H2O -> Glycerophosphoglycerol + H+ + octadecanoate (n-C18:0)  (cytosol)
   Genes: Aeromonas_bestiarum_S19_bc19__testmultiplegenomes.RAST.CDS.1777

151. Lysophospholipase L2 (2-acylglycerophosphoglycerol, n-C18:1) (LPLIPAL2G181)
   2-Acyl-sn-glycero-3-phosphoglycerol (n-C18:1) + H2O -> Glycerophosphoglycerol + H+ + octadecenoate (n-C18:1)  (cytosol)
   Genes: Aeromonas_bestiarum_S19_bc19__testmultiplegenomes.RAST.CDS.1777

152. Malonyl-ACP synthase (MALACPS)
   Acetoacetyl-ACP + CO2 + CoA -> Acetyl-CoA + H+ + Malonyl-[acyl-carrier protein]  (cytosol)
   Genes: Aeromonas_bestiarum_S19_bc19__testmultiplegenomes.RAST.CDS.2768 or Aeromonas_bestiarum_S19_bc19__testmultiplegenomes.RAST.CDS.4106